glutathione-peroxide redox reactions

Organism: Zea mays M162W
Source: MaizeGDB_E2P2_M162W E2P2 pathway table (computationally predicted pathway/genome database)

Identifier: PWY-4081
Pathway class: Reductant Biosynthesis
Evidence in the reference record: computational

Summary (from the reference record of this pathway):
General background: Within their life cycle plants are constantly confronted with the production of reactive oxygen species (ROS) generated in several metabolic processes such as photosynthesis and respiration. Plants have developed a sophisticated defense system including non-enzymatic and highly efficient enzymatic mechanisms to be protected from oxidative damage [PMID 11867229]. Thiols such as the main thiol and reductant in plants glutathione are involved in the detoxification of ROS and related stress factors maintaining the redox balance of the cell (see γ-glutamyl cycle). About the pathway: This pathway shows the reduction of various molecules such as peroxides, or protein-disulfides that are formed from two molecules of glutathione (GSH) and are condensed into the oxidized form of glutathione disulfide (GSSG). The Arabidopsis genome contains a small group of 8 genes encoding for glutathione peroxidases (GLX1-8) which have been shown to be expressed in various cell compartments [PMID 14617062] [PMID 17096689]. Amongst those GLX6 has been demonstrated to catalyze the reduction of hydroperoxides of phospholipids, hence acting as a phospholipid hydroperoxide glutathione peroxidase (PHGPX) (EC 1.11.1.12) in both mitochondria and cytosol [PMID 9511228] [PMID 14617062]. The exact molecular function of most of the remaining glutathione peroxidases remain to be experimentally verified, but it has been suggested that those isoenzymes may function to detoxify hydrogen peroxide using thioredoxin instead of glutathione [PMID 17096689]. The back reaction from GSSG to GSH is catalyzed by glutathione reductase. The gene encoding this enzyme has been identified and characterized in Arabidopsis thaliana. Genomic southern analysis indicates that GR exists as a single copy gene in Arabidopsis thaliana.

Reactions in order:
1. 2 glutathione + hydrogen peroxide => glutathione disulfide + 2 H2O (EC 1.11.1.9; GLUTATHIONE-PEROXIDASE-RXN)
   enzyme: glutathione peroxidase, encoded by Zm00033ab017340, Zm00033ab077830, Zm00033ab198430, Zm00033ab416910, Zm00033ab454480
   follows step 3
2. 2 glutathione + a hydroperoxy-fatty-acyl-[lipid] => glutathione disulfide + a hydroxy-fatty-acyl-[lipid] + H2O (EC 1.11.1.12; 1.11.1.12-RXN)
   enzyme: phospholipid-hydroperoxide glutathione peroxidase, encoded by Zm00033ab077830, Zm00033ab198430, Zm00033ab295460, Zm00033ab454480
   follows step 3
3. glutathione disulfide + NADPH + H+ => 2 glutathione + NADP+ (EC 1.8.1.7; GLUTATHIONE-REDUCT-NADPH-RXN)
   enzyme: glutathione-disulfide reductase, encoded by Zm00033ab005460, Zm00033ab273790, Zm00033ab449880
   follows step 1

Genes (9): Zm00033ab017340, Zm00033ab077830, Zm00033ab198430, Zm00033ab416910, Zm00033ab454480, Zm00033ab295460, Zm00033ab005460, Zm00033ab273790, Zm00033ab449880
